# RNA processing > RNA splicing > U2-type-intron-specific major spliceosome

Organism: Ostreococcus lucimarinus
Source: MapMan bin assignment (Mercator4 X4, Ensembl Plants 39)

RNA processing > RNA splicing > U2-type-intron-specific major spliceosome > U1 small nuclear ribonucleoprotein particle (snRNP) (3):
OSTLU_27364, OSTLU_7191, SnRnpU1

RNA processing > RNA splicing > U2-type-intron-specific major spliceosome > U2 small nuclear ribonucleoprotein particle (snRNP) (19):
OSTLU_14418 OSTLU_13306 OSTLU_9473 OSTLU_13495 OSTLU_9177 OSTLU_39608 OSTLU_42969 OSTLU_38809 OSTLU_12621 OSTLU_26450 OSTLU_29366 OSTLU_5724 OSTLU_27744 OSTLU_29530 OSTLU_35071 OSTLU_24669 Sf3b2 OSTLU_40716 OSTLU_86131

RNA processing > RNA splicing > U2-type-intron-specific major spliceosome > U4/U6 small nuclear ribonucleoprotein particle (snRNP) (5):
OSTLU_17769, OSTLU_43856, OSTLU_41236, OSTLU_94220, OSTLU_2670

RNA processing > RNA splicing > U2-type-intron-specific major spliceosome > U5 small nuclear ribonucleoprotein particle (snRNP) (5):
- OSTLU_35547 (hypothetical protein)
- OSTLU_26866 (predicted protein)
- OSTLU_50795 (hypothetical protein)
- OSTLU_43635 (hypothetical protein)
- OSTLU_12918 (predicted protein)

RNA processing > RNA splicing > U2-type-intron-specific major spliceosome > U4/U6 U5 small nuclear ribonucleoprotein particle (snRNP) (4):
- OSTLU_15042 (hypothetical protein)
- OSTLU_2491 (hypothetical protein)
- OSTLU_2670 (hypothetical protein)
- OSTLU_31421 (hypothetical protein)

Identifier: 16.4.1
Parent bin: RNA processing > RNA splicing
Child terms with annotated genes: RNA processing > RNA splicing > U2-type-intron-specific major spliceosome > U1 small nuclear ribonucleoprotein particle (snRNP) (3); RNA processing > RNA splicing > U2-type-intron-specific major spliceosome > U2 small nuclear ribonucleoprotein particle (snRNP) (19); RNA processing > RNA splicing > U2-type-intron-specific major spliceosome > U4/U6 small nuclear ribonucleoprotein particle (snRNP) (5); RNA processing > RNA splicing > U2-type-intron-specific major spliceosome > U5 small nuclear ribonucleoprotein particle (snRNP) (5); RNA processing > RNA splicing > U2-type-intron-specific major spliceosome > U4/U6 U5 small nuclear ribonucleoprotein particle (snRNP) (4)
